Aminobenzoate degradation - Virgibacillus phasianinus
KEGG pathway vil00627
Organism: Virgibacillus phasianinus (Prokaryotes > Bacteria > Bacilli > Virgibacillus)
Genes are placed on KEGG's reference pathway by orthology. The organism may not use every step.
Class: Metabolism > Xenobiotics biodegradation and metabolism

[Reactions]
* Benzoyl phosphate => Benzoate. Benzoyl phosphate + H2O <=> Benzoate + Orthophosphate (R01421, EC 3.6.1.7). Catalysed by acylphosphatase: CFK37_15155.
* Crotonoyl-CoA => (S)-3-Hydroxybutanoyl-CoA. (S)-3-Hydroxybutanoyl-CoA <=> Crotonoyl-CoA + H2O (R03026, EC 4.2.1.17). Catalysed by enoyl-CoA hydratase: CFK37_07180.
* Benzamide => Benzoate. Benzamide + H2O <=> Benzoate + Ammonia (R05590, EC 3.5.1.4). Catalysed by amidase: CFK37_09155, CFK37_04230, CFK37_07235.
